Transport, Inner Membrane in Streptomyces silaceus ACCC40021
Subsystem of EMBL GEMs Streptomyces silaceus ACCC40021, a genome-scale metabolic model of Streptomyces silaceus ACCC40021. It holds 144 reactions and 79 genes.
The model file names no subsystems; reactions are grouped by the subsystem or pathway that their identifiers have in BiGG, VMH, KEGG or MetaCyc, so a group may be only a fragment of its pathway.

reaction | equation | compartment | EC | gene rule | PMID
1,2 diacylglycerol transport via flipping (periplasm to cytoplasm, n-C12:0) | 1,2-Diacyl-sn-glycerol (didodecanoyl, n-C12:0) [periplasm] → 1,2-Diacyl-sn-glycerol (didodecanoyl, n-C12:0) [cytosol] | several | - | - | -
1,2 diacylglycerol transport via flipping (periplasm to cytoplasm, n-C14:0) | 1,2-Diacyl-sn-glycerol (ditetradecanoyl, n-C14:0) [periplasm] → 1,2-Diacyl-sn-glycerol (ditetradecanoyl, n-C14:0) [cytosol] | several | - | - | -
1,2 diacylglycerol transport via flipping (periplasm to cytoplasm, n-C14:1) | 1,2-Diacyl-sn-glycerol (ditetradec-7-enoyl, n-C14:1) [periplasm] → 1,2-Diacyl-sn-glycerol (ditetradec-7-enoyl, n-C14:1) [cytosol] | several | - | - | -
1,2 diacylglycerol transport via flipping (periplasm to cytoplasm, n-C16:0) | 1,2-Diacyl-sn-glycerol (dihexadecanoyl, n-C16:0) [periplasm] → 1,2-Diacyl-sn-glycerol (dihexadecanoyl, n-C16:0) [cytosol] | several | - | - | -
1,2 diacylglycerol transport via flipping (periplasm to cytoplasm, n-C16:1) | 1,2-Diacyl-sn-glycerol (dihexadec-9-enoyl, n-C16:1) [periplasm] → 1,2-Diacyl-sn-glycerol (dihexadec-9-enoyl, n-C16:1) [cytosol] | several | - | - | -
1,2 diacylglycerol transport via flipping (periplasm to cytoplasm, n-C18:0) | 1,2-Diacyl-sn-glycerol (dioctadecanoyl, n-C18:0) [periplasm] → 1,2-Diacyl-sn-glycerol (dioctadecanoyl, n-C18:0) [cytosol] | several | - | - | -
1,2 diacylglycerol transport via flipping (periplasm to cytoplasm, n-C18:1) | 1,2-Diacyl-sn-glycerol (dioctadec-11-enoyl, n-C18:1) [periplasm] → 1,2-Diacyl-sn-glycerol (dioctadec-11-enoyl, n-C18:1) [cytosol] | several | - | - | -
2-Acyl-sn-glycero-3-phosphoethanolamine (n-C12:0) transporter via facilitated diffusion (periplasm) | 2-Acyl-sn-glycero-3-phosphoethanolamine (n-C12:0) [periplasm] → 2-Acyl-sn-glycero-3-phosphoethanolamine (n-C12:0) [cytosol] | several | - | - | -
2-Acyl-sn-glycero-3-phosphoethanolamine (n-C14:0) transporter via facilitated diffusion (periplasm) | 2-Acyl-sn-glycero-3-phosphoethanolamine (n-C14:0) [periplasm] → 2-Acyl-sn-glycero-3-phosphoethanolamine (n-C14:0) [cytosol] | several | - | - | -
2-Acyl-sn-glycero-3-phosphoethanolamine (n-C14:1) transporter via facilitated diffusion (periplasm) | 2-Acyl-sn-glycero-3-phosphoethanolamine (n-C14:1) [periplasm] → 2-Acyl-sn-glycero-3-phosphoethanolamine (n-C14:1) [cytosol] | several | - | - | -
2-Acyl-sn-glycero-3-phosphoethanolamine (n-C16:0) transporter via facilitated diffusion (periplasm) | 2-Acyl-sn-glycero-3-phosphoethanolamine (n-C16:0) [periplasm] → 2-Acyl-sn-glycero-3-phosphoethanolamine (n-C16:0) [cytosol] | several | - | - | -
2-Acyl-sn-glycero-3-phosphoethanolamine (n-C16:1) transporter via facilitated diffusion (periplasm) | 2-Acyl-sn-glycero-3-phosphoethanolamine (n-C16:1) [periplasm] → 2-Acyl-sn-glycero-3-phosphoethanolamine (n-C16:1) [cytosol] | several | - | - | -
2-Acyl-sn-glycero-3-phosphoethanolamine (n-C18:0) transporter via facilitated diffusion (periplasm) | 2-Acyl-sn-glycero-3-phosphoethanolamine (n-C18:0) [periplasm] → 2-Acyl-sn-glycero-3-phosphoethanolamine (n-C18:0) [cytosol] | several | - | - | -
2-Acyl-sn-glycero-3-phosphoethanolamine (n-C18:1) transporter via facilitated diffusion (periplasm) | 2-Acyl-sn-glycero-3-phosphoethanolamine (n-C18:1) [periplasm] → 2-Acyl-sn-glycero-3-phosphoethanolamine (n-C18:1) [cytosol] | several | - | - | -
2-Acyl-sn-glycero-3-phosphoglycerol (n-C12:0) transporter via facilitated diffusion (periplasm) | 2-Acyl-sn-glycero-3-phosphoglycerol (n-C12:0) [periplasm] → 2-Acyl-sn-glycero-3-phosphoglycerol (n-C12:0) [cytosol] | several | - | - | -
2-Acyl-sn-glycero-3-phosphoglycerol (n-C14:0) transporter via facilitated diffusion (periplasm) | 2-Acyl-sn-glycero-3-phosphoglycerol (n-C14:0) [periplasm] → 2-Acyl-sn-glycero-3-phosphoglycerol (n-C14:0) [cytosol] | several | - | - | -
2-Acyl-sn-glycero-3-phosphoglycerol (n-C14:1) transporter via facilitated diffusion (periplasm) | 2-Acyl-sn-glycero-3-phosphoglycerol (n-C14:1) [periplasm] → 2-Acyl-sn-glycero-3-phosphoglycerol (n-C14:1) [cytosol] | several | - | - | -
2-Acyl-sn-glycero-3-phosphoglycerol (n-C16:1) transporter via facilitated diffusion (periplasm) | 2-Acyl-sn-glycero-3-phosphoglycerol (n-C16:1) [periplasm] → 2-Acyl-sn-glycero-3-phosphoglycerol (n-C16:1) [cytosol] | several | - | - | -
2-Acyl-sn-glycero-3-phosphoglycerol (n-C18:1) transporter via facilitated diffusion (periplasm) | 2-Acyl-sn-glycero-3-phosphoglycerol (n-C18:1) [periplasm] → 2-Acyl-sn-glycero-3-phosphoglycerol (n-C18:1) [cytosol] | several | - | - | -
2DHGLCNkt tpp | H+ [periplasm] + 2-Dehydro-D-gluconate [periplasm] → H+ [cytosol] + 2-Dehydro-D-gluconate [cytosol] | several | - | - | -
3,4DHBZ1t LPAREN pp RPAREN | H+ [periplasm] + 3,4-Dihydroxybenzoate [periplasm] ⇌ H+ [cytosol] + 3,4-Dihydroxybenzoate [cytosol] | several | - | WP_076684400.1 | -
4-hydroxybenzoaldehyde transport in via proton symport  (periplasm) | H+ [periplasm] + 4-Hydroxybenzaldehyde [periplasm] → H+ [cytosol] + 4-Hydroxybenzaldehyde [cytosol] | several | - | - | -
4 hydroxyphenylacetate transport in via proton symport periplasm | H+ [periplasm] + 4-Hydroxyphenylacetate [periplasm] → H+ [cytosol] + 4-Hydroxyphenylacetate [cytosol] | several | - | WP_076683847.1 or WP_079249862.1 | -
4-aminobutyrate transport in via proton symport (periplasm) | 4-Aminobutanoate [periplasm] + H+ [periplasm] → 4-Aminobutanoate [cytosol] + H+ [cytosol] | several | - | WP_076686350.1 | -
Adenine transport via proton symport (reversible) (periplasm) | Adenine [periplasm] + H+ [periplasm] ⇌ Adenine [cytosol] + H+ [cytosol] | several | - | WP_076683876.1 or WP_076685566.1 | -
2-oxoglutarate reversible transport via symport (periplasm) | 2-Oxoglutarate [periplasm] + H+ [periplasm] ⇌ 2-Oxoglutarate [cytosol] + H+ [cytosol] | several | - | WP_076688609.1 | -
D-alanyl-D-alanine (DalaDala) transport via ABC system (periplasm) | ATP [cytosol] + H2O [cytosol] + D-Alanyl-D-alanine [periplasm] → ADP [cytosol] + D-Alanyl-D-alanine [cytosol] + H+ [cytosol] + Phosphate [cytosol] | several | - | (WP_062779796.1 and WP_062780897.1 and WP_062780899.1 and WP_062780900.1 and WP_079249981.1) or (WP_062779796.1 and WP_062780899.1 and WP_062780900.1 and WP_076684243.1 and WP_079249981.1) or (WP_076684122.1 and WP_076684243.1 and WP_076684244.1 and WP_076686474.1 and WP_076689564.1) or (WP_076684122.1 and WP_076684244.1 and WP_076686474.1 and WP_076687260.1 and WP_076689564.1) | -
L-asparagine reversible transport via proton symport (periplasm) | L-Asparagine [periplasm] + H+ [periplasm] ⇌ L-Asparagine [cytosol] + H+ [cytosol] | several | - | WP_062783173.1 | -
Arsenite transporter via sodium antiport (periplasm) | Arsenite [cytosol] + Sodium [periplasm] → Sodium [cytosol] + Arsenite [periplasm] | several | - | WP_076687796.1 | -
Arsenite efflux via ATP hydrolysis (periplasm) | Arsenite [cytosol] + ATP [cytosol] + H2O [cytosol] → ADP [cytosol] + H+ [cytosol] + Phosphate [cytosol] + Arsenite [periplasm] | several | 3.6.3.16 | WP_076688663.1 | -
L-aspartate transport in via proton symport (periplasm) | L-Aspartate [periplasm] + H+ [periplasm] → L-Aspartate [cytosol] + H+ [cytosol] | several | - | WP_062774975.1 | -
Butanesulfonate transport via ABC system (periplasm) | ATP [cytosol] + H2O [cytosol] + Butanesulfonate [periplasm] → ADP [cytosol] + Butanesulfonate [cytosol] + H+ [cytosol] + Phosphate [cytosol] | several | - | WP_076683966.1 and WP_076683967.1 and WP_076683968.1 | -
Butyrate transport via proton symport, reversible (periplasm) | Butyrate (n-C4:0) [periplasm] + H+ [periplasm] ⇌ Butyrate (n-C4:0) [cytosol] + H+ [cytosol] | several | - | - | -
Benzyl alcohol transport in via proton symport (periplasm) | H+ [periplasm] + Benzyl alcohol [periplasm] → H+ [cytosol] + Benzyl alcohol [cytosol] | several | - | - | -
Calcium transport via ABC system (periplasm) | ATP [cytosol] + H2O [cytosol] + Calcium [periplasm] → ADP [cytosol] + Calcium [cytosol] + H+ [cytosol] + Phosphate [cytosol] | several | 3.6.3.8 | WP_076685564.1 | -
L-Cysteinylglycine (Cys-Gly) transport via ABC system (periplasm) | ATP [cytosol] + H2O [cytosol] + Cys-Gly [periplasm] → ADP [cytosol] + Cys-Gly [cytosol] + H+ [cytosol] + Phosphate [cytosol] | several | - | (WP_062779796.1 and WP_062780897.1 and WP_062780899.1 and WP_062780900.1 and WP_079249981.1) or (WP_062779796.1 and WP_062780899.1 and WP_062780900.1 and WP_076684243.1 and WP_079249981.1) | -
CITt kt | Citrate [periplasm] + H+ [periplasm] → Citrate [cytosol] + H+ [cytosol] | several | - | WP_076686985.1 | -
CO2 transporter via diffusion (periplasm) | CO2 [periplasm] ⇌ CO2 [cytosol] | several | - | none (spontaneous) | -
D-carnitine outward transport (H+ antiport) | D-Carnitine [periplasm] + H+ [periplasm] ⇌ D-Carnitine [cytosol] + H+ [cytosol] | several | - | WP_076686575.1 | -
L-carnitine outward transport (H+ antiport) | L-Carnitine [periplasm] + H+ [periplasm] ⇌ L-Carnitine [cytosol] + H+ [cytosol] | several | - | WP_076686575.1 | -
Crotonobetaine transport via ABC system (periplasm) | ATP [cytosol] + H2O [cytosol] + Crotonobetaine [periplasm] → ADP [cytosol] + Crotonobetaine [cytosol] + H+ [cytosol] + Phosphate [cytosol] | several | - | - | -
Cronobetaine outward transport (H+ antiport) | Crotonobetaine [periplasm] + H+ [periplasm] ⇌ Crotonobetaine [cytosol] + H+ [cytosol] | several | - | WP_076686575.1 | -
Cyanate transport via proton symport (periplasm) | Cyanate [periplasm] + H+ [periplasm] → Cyanate [cytosol] + H+ [cytosol] | several | - | WP_076686913.1 | -
L-cysteine uptake via ABC system (periplasm) | ATP [cytosol] + H2O [cytosol] + L-Cysteine [periplasm] → ADP [cytosol] + L-Cysteine [cytosol] + H+ [cytosol] + Phosphate [cytosol] | several | 3.6.3.21 | WP_062779097.1 and WP_062782129.1 and WP_079250202.1 | -
Cytidine transport in via proton symport (periplasm) | Cytidine [periplasm] + H+ [periplasm] ⇌ Cytidine [cytosol] + H+ [cytosol] | several | - | - | -
D-alanine transport in via proton symport (periplasm) | D-Alanine [periplasm] + H+ [periplasm] → D-Alanine [cytosol] + H+ [cytosol] | several | - | - | -
D-lactate transport via proton symport (periplasm) | H+ [periplasm] + D-Lactate [periplasm] ⇌ H+ [cytosol] + D-Lactate [cytosol] | several | - | WP_076685831.1 | -
Ethanesulfonate transport via ABC system (periplasm) | ATP [cytosol] + H2O [cytosol] + Ethanesulfonate [periplasm] → ADP [cytosol] + Ethanesulfonate [cytosol] + H+ [cytosol] + Phosphate [cytosol] | several | - | WP_076683966.1 and WP_076683967.1 and WP_076683968.1 | -
Ethanol reversible transport via diffusion (periplasm) | Ethanol [periplasm] ⇌ Ethanol [cytosol] | several | - | none (spontaneous) | -
Iron (II) transport via ABC system (GTP) (periplasm) | GTP [cytosol] + H2O [cytosol] + Fe2+ [periplasm] → Fe2+ [cytosol] + GDP [cytosol] + H+ [cytosol] + Phosphate [cytosol] | several | - | WP_062773846.1 | -
Iron (III) transport via ABC system (GTP) (periplasm) | GTP [cytosol] + H2O [cytosol] + Fe3+ [periplasm] → Fe3+ [cytosol] + GDP [cytosol] + H+ [cytosol] + Phosphate [cytosol] | several | - | WP_062773846.1 | -
Enterochelin transport2 via ABC system periplasm | ATP [cytosol] + Enterochelin [cytosol] + H2O [cytosol] → ADP [cytosol] + H+ [cytosol] + Phosphate [cytosol] + Enterochelin [periplasm] | several | - | WP_079250134.1 | -
Enterochelin transport (secretion) | Enterochelin [cytosol] + H+ [periplasm] → H+ [cytosol] + Enterochelin [periplasm] | several | - | WP_076686628.1 | -
D-galactose transport in via proton symport (periplasm) | D-Galactose [periplasm] + H+ [periplasm] → D-Galactose [cytosol] + H+ [cytosol] | several | - | WP_062770757.1 | -
D-galacturonate transport via proton symport, reversible (periplasm) | D-Galacturonate [periplasm] + H+ [periplasm] ⇌ D-Galacturonate [cytosol] + H+ [cytosol] | several | - | WP_076684348.1 | -
D-gluconate transport via proton symport, reversible (periplasm) | D-Gluconate [periplasm] + H+ [periplasm] ⇌ D-Gluconate [cytosol] + H+ [cytosol] | several | - | WP_062772240.1 | -
D-glucose transport in via proton symport (periplasm) | D-Glucose [periplasm] + H+ [periplasm] → D-Glucose [cytosol] + H+ [cytosol] | several | - | WP_062770757.1 or WP_062779328.1 | -
D-glucuronate transport via proton symport, reversible (periplasm) | D-Glucuronate [periplasm] + H+ [periplasm] ⇌ D-Glucuronate [cytosol] + H+ [cytosol] | several | - | WP_076684348.1 | -
L-glutamate transport via proton symport, reversible (periplasm) | L-Glutamate [periplasm] + H+ [periplasm] ⇌ L-Glutamate [cytosol] + H+ [cytosol] | several | - | WP_062774975.1 | -
Glycine betaine transport via proton symport (periplasm) | Glycine betaine [periplasm] + H+ [periplasm] → Glycine betaine [cytosol] + H+ [cytosol] | several | - | WP_076686575.1 | -
Glycolate transport via proton symport, reversible (periplasm) | Glycolate [periplasm] + H+ [periplasm] ⇌ Glycolate [cytosol] + H+ [cytosol] | several | - | WP_076685831.1 | -
Glycerol transport via channel (periplasm) | Glycerol [cytosol] ⇌ Glycerol [periplasm] | several | - | none (spontaneous) | -
Guanine transport in via proton symport (periplasm) | Guanine [periplasm] + H+ [periplasm] → Guanine [cytosol] + H+ [cytosol] | several | - | WP_076683876.1 | -
Guanine transport via diffusion (periplasm) | Guanine [periplasm] ⇌ Guanine [cytosol] | several | - | WP_076683876.1 | -
H2O transport via diffusion (periplasm) | H2O [periplasm] ⇌ H2O [cytosol] | several | - | WP_076689659.1 (can also be spontaneous) | -
Hexanoate transport via proton symport, reversible (periplasm) | H+ [periplasm] + Hexanoate (n-C6:0) [periplasm] ⇌ H+ [cytosol] + Hexanoate (n-C6:0) [cytosol] | several | - | - | -
L-histidine transport via ABC system (periplasm) | ATP [cytosol] + H2O [cytosol] + L-Histidine [periplasm] → ADP [cytosol] + H+ [cytosol] + L-Histidine [cytosol] + Phosphate [cytosol] | several | 3.6.3.21 | WP_062782129.1 and WP_076684561.1 | -
L-histidine reversible transport via proton symport (periplasm) | H+ [periplasm] + L-Histidine [periplasm] ⇌ H+ [cytosol] + L-Histidine [cytosol] | several | - | - | -
ICITt kt | H+ [periplasm] + Isocitrate [periplasm] ⇌ H+ [cytosol] + Isocitrate [cytosol] | several | - | WP_076686985.1 | -
L-isoleucine transport via ABC system (periplasm) | ATP [cytosol] + H2O [cytosol] + L-Isoleucine [periplasm] → ADP [cytosol] + H+ [cytosol] + L-Isoleucine [cytosol] + Phosphate [cytosol] | several | - | WP_062780325.1 and WP_062780326.1 and WP_076682509.1 and WP_076689436.1 and WP_076689474.1 | -
Na+/myo-inositol symporter (periplasm) | Myo-Inositol [periplasm] + Sodium [periplasm] → Myo-Inositol [cytosol] + Sodium [cytosol] | several | - | WP_076685730.1 | -
Isethionate transport via ABC system (periplasm) | ATP [cytosol] + H2O [cytosol] + Isethionic acid [periplasm] → ADP [cytosol] + H+ [cytosol] + Isethionic acid [cytosol] + Phosphate [cytosol] | several | - | WP_076683966.1 and WP_076683967.1 and WP_076683968.1 | -
Lactose transport via proton aniport (periplasm) | Lactose [cytosol] + H+ [periplasm] → H+ [cytosol] + Lactose [periplasm] | several | - | WP_076685354.1 or WP_079250141.1 | -
L-leucine transport via ABC system (periplasm) | ATP [cytosol] + H2O [cytosol] + L-Leucine [periplasm] → ADP [cytosol] + H+ [cytosol] + L-Leucine [cytosol] + Phosphate [cytosol] | several | - | (WP_062780325.1 and WP_076689436.1 and WP_076689474.1 and WP_079249923.1) or (WP_062780325.1 and WP_062780326.1 and WP_076682509.1 and WP_076689436.1 and WP_076689474.1) | -
L-lactate reversible transport via proton symport (periplasm) | H+ [periplasm] + L-Lactate [periplasm] ⇌ H+ [cytosol] + L-Lactate [cytosol] | several | - | WP_076685831.1 | -
Methanol reversible transport via diffusion (periplasm) | Methanol [periplasm] ⇌ Methanol [cytosol] | several | - | none (spontaneous) | -
Methanesulfonate transport via ABC system (periplasm) | ATP [cytosol] + H2O [cytosol] + Methanesulfonate [periplasm] → ADP [cytosol] + H+ [cytosol] + Methanesulfonate [cytosol] + Phosphate [cytosol] | several | - | WP_076683966.1 and WP_076683967.1 and WP_076683968.1 | -
Oxalate:Formate antiporter (periplasm) | Formate [cytosol] + Oxalate [periplasm] ⇌ Oxalate [cytosol] + Formate [periplasm] | several | - | - | -
Phosphatidate transport via ABC system (n-C12:0, periplasm) | ATP [cytosol] + H2O [cytosol] + 1,2-didodecanoyl-sn-glycerol 3-phosphate [cytosol] → ADP [cytosol] + H+ [cytosol] + Phosphate [cytosol] + 1,2-didodecanoyl-sn-glycerol 3-phosphate [periplasm] | several | - | WP_076686508.1 or WP_079250322.1 | -
Phosphatidate transport via ABC system (n-C14:0, periplasm) | ATP [cytosol] + H2O [cytosol] + 1,2-ditetradecanoyl-sn-glycerol 3-phosphate [cytosol] → ADP [cytosol] + H+ [cytosol] + Phosphate [cytosol] + 1,2-ditetradecanoyl-sn-glycerol 3-phosphate [periplasm] | several | - | WP_076686508.1 or WP_079250322.1 | -
Phosphatidate transport via ABC system (n-C14:1, periplasm) | ATP [cytosol] + H2O [cytosol] + 1,2-ditetradec-7-enoyl-sn-glycerol 3-phosphate [cytosol] → ADP [cytosol] + H+ [cytosol] + Phosphate [cytosol] + 1,2-ditetradec-7-enoyl-sn-glycerol 3-phosphate [periplasm] | several | - | WP_076686508.1 or WP_079250322.1 | -
Phosphatidate transport via ABC system (n-C16:0, periplasm) | ATP [cytosol] + H2O [cytosol] + 1,2-dihexadecanoyl-sn-glycerol 3-phosphate [cytosol] → ADP [cytosol] + H+ [cytosol] + Phosphate [cytosol] + 1,2-dihexadecanoyl-sn-glycerol 3-phosphate [periplasm] | several | - | WP_076686508.1 or WP_079250322.1 | -
Phosphatidate transport via ABC system (n-C16:1, periplasm) | ATP [cytosol] + H2O [cytosol] + 1,2-dihexadec-9-enoyl-sn-glycerol 3-phosphate [cytosol] → ADP [cytosol] + H+ [cytosol] + Phosphate [cytosol] + 1,2-dihexadec-9-enoyl-sn-glycerol 3-phosphate [periplasm] | several | - | WP_076686508.1 or WP_079250322.1 | -
Phosphatidate transport via ABC system (n-C18:0, periplasm) | ATP [cytosol] + H2O [cytosol] + 1,2-dioctadecanoyl-sn-glycerol 3-phosphate [cytosol] → ADP [cytosol] + H+ [cytosol] + Phosphate [cytosol] + 1,2-dioctadecanoyl-sn-glycerol 3-phosphate [periplasm] | several | - | WP_076686508.1 or WP_079250322.1 | -
Phosphatidate transport via ABC system (n-C18:1, periplasm) | ATP [cytosol] + H2O [cytosol] + 1,2-dioctadec-11-enoyl-sn-glycerol 3-phosphate [cytosol] → ADP [cytosol] + H+ [cytosol] + Phosphate [cytosol] + 1,2-dioctadec-11-enoyl-sn-glycerol 3-phosphate [periplasm] | several | - | WP_076686508.1 or WP_079250322.1 | -
Phenylacetic acid transport via sodium symport MSF | Sodium [periplasm] + Phenylacetic acid [periplasm] ⇌ Sodium [cytosol] + Phenylacetic acid [cytosol] | several | - | - | -
Phosphatidylethanolamine transport via ABC system (n-C12:0, periplasm) | ATP [cytosol] + H2O [cytosol] + Phosphatidylethanolamine (didodecanoyl, n-C12:0) [cytosol] → ADP [cytosol] + H+ [cytosol] + Phosphate [cytosol] + Phosphatidylethanolamine (didodecanoyl, n-C12:0) [periplasm] | several | - | WP_076684386.1 or WP_076686508.1 or WP_079250322.1 | -
Phosphatidylethanolamine transport via ABC system (n-C14:0, periplasm) | ATP [cytosol] + H2O [cytosol] + Phosphatidylethanolamine (ditetradecanoyl, n-C14:0) [cytosol] → ADP [cytosol] + H+ [cytosol] + Phosphate [cytosol] + Phosphatidylethanolamine (ditetradecanoyl, n-C14:0) [periplasm] | several | - | WP_076686508.1 or WP_079250322.1 | -
Phosphatidylethanolamine transport via ABC system (n-C14:1, periplasm) | ATP [cytosol] + H2O [cytosol] + Phosphatidylethanolamine (ditetradec-7-enoyl, n-C14:1) [cytosol] → ADP [cytosol] + H+ [cytosol] + Phosphate [cytosol] + Phosphatidylethanolamine (ditetradec-7-enoyl, n-C14:1) [periplasm] | several | - | WP_076686508.1 or WP_079250322.1 | -
Phosphatidylethanolamine transport via ABC system (n-C16:0, periplasm) | ATP [cytosol] + H2O [cytosol] + Phosphatidylethanolamine (dihexadecanoyl, n-C16:0) [cytosol] → ADP [cytosol] + H+ [cytosol] + Phosphate [cytosol] + Phosphatidylethanolamine (dihexadecanoyl, n-C16:0) [periplasm] | several | - | WP_076684386.1 or WP_076686508.1 or WP_079250322.1 | -
Phosphatidylethanolamine transport via ABC system (n-C16:1, periplasm) | ATP [cytosol] + H2O [cytosol] + Phosphatidylethanolamine (dihexadec-9enoyl, n-C16:1) [cytosol] → ADP [cytosol] + H+ [cytosol] + Phosphate [cytosol] + Phosphatidylethanolamine (dihexadec-9enoyl, n-C16:1) [periplasm] | several | - | WP_076684386.1 or WP_076686508.1 or WP_079250322.1 | -
Phosphatidylethanolamine transport via ABC system (n-C18:0, periplasm) | ATP [cytosol] + H2O [cytosol] + Phosphatidylethanolamine (dioctadecanoyl, n-C18:0) [cytosol] → ADP [cytosol] + H+ [cytosol] + Phosphate [cytosol] + Phosphatidylethanolamine (dioctadecanoyl, n-C18:0) [periplasm] | several | - | WP_076684386.1 or WP_076686508.1 or WP_079250322.1 | -
Phosphatidylethanolamine transport via ABC system (n-C18:1, periplasm) | ATP [cytosol] + H2O [cytosol] + Phosphatidylethanolamine (dioctadec-11-enoyl, n-C18:1) [cytosol] → ADP [cytosol] + H+ [cytosol] + Phosphate [cytosol] + Phosphatidylethanolamine (dioctadec-11-enoyl, n-C18:1) [periplasm] | several | - | WP_076684386.1 or WP_076686508.1 or WP_079250322.1 | -
Phosphatidylglycerol transport via ABC system (n-C12:0, periplasm) | ATP [cytosol] + H2O [cytosol] + Phosphatidylglycerol (didodecanoyl, n-C12:0) [cytosol] → ADP [cytosol] + H+ [cytosol] + Phosphate [cytosol] + Phosphatidylglycerol (didodecanoyl, n-C12:0) [periplasm] | several | - | WP_076686508.1 or WP_079250322.1 | -
Phosphatidylglycerol transport via ABC system (n-C14:0, periplasm) | ATP [cytosol] + H2O [cytosol] + Phosphatidylglycerol (ditetradecanoyl, n-C14:0) [cytosol] → ADP [cytosol] + H+ [cytosol] + Phosphate [cytosol] + Phosphatidylglycerol (ditetradecanoyl, n-C14:0) [periplasm] | several | - | WP_076686508.1 or WP_079250322.1 | -
Phosphatidylglycerol transport via ABC system (n-C14:1, periplasm) | ATP [cytosol] + H2O [cytosol] + Phosphatidylglycerol (ditetradec-7-enoyl, n-C14:1) [cytosol] → ADP [cytosol] + H+ [cytosol] + Phosphate [cytosol] + Phosphatidylglycerol (ditetradec-7-enoyl, n-C14:1) [periplasm] | several | - | WP_076686508.1 or WP_079250322.1 | -
Phosphatidylglycerol transport via ABC system (n-C16:0, periplasm) | ATP [cytosol] + H2O [cytosol] + Phosphatidylglycerol (dihexadecanoyl, n-C16:0) [cytosol] → ADP [cytosol] + H+ [cytosol] + Phosphate [cytosol] + Phosphatidylglycerol (dihexadecanoyl, n-C16:0) [periplasm] | several | - | WP_076686508.1 or WP_079250322.1 | -
Phosphatidylglycerol transport via ABC system (n-C16:1, periplasm) | ATP [cytosol] + H2O [cytosol] + Phosphatidylglycerol (dihexadec-9-enoyl, n-C16:1) [cytosol] → ADP [cytosol] + H+ [cytosol] + Phosphate [cytosol] + Phosphatidylglycerol (dihexadec-9-enoyl, n-C16:1) [periplasm] | several | - | WP_076686508.1 or WP_079250322.1 | -
Phosphatidylglycerol transport via ABC system (n-C18:0, periplasm) | ATP [cytosol] + H2O [cytosol] + Phosphatidylglycerol (dioctadecanoyl, n-C18:0) [cytosol] → ADP [cytosol] + H+ [cytosol] + Phosphate [cytosol] + Phosphatidylglycerol (dioctadecanoyl, n-C18:0) [periplasm] | several | - | WP_076686508.1 or WP_079250322.1 | -
Phosphatidylglycerol transport via ABC system (n-C18:1, periplasm) | ATP [cytosol] + H2O [cytosol] + Phosphatidylglycerol (dioctadec-11-enoyl, n-C18:1) [cytosol] → ADP [cytosol] + H+ [cytosol] + Phosphate [cytosol] + Phosphatidylglycerol (dioctadec-11-enoyl, n-C18:1) [periplasm] | several | - | WP_076686508.1 or WP_079250322.1 | -
Phosphatidylglycerophosphate transport via ABC system (n-C12:0, periplasm) | ATP [cytosol] + H2O [cytosol] + Phosphatidylglycerophosphate (didodecanoyl, n-C12:0) [cytosol] → ADP [cytosol] + H+ [cytosol] + Phosphate [cytosol] + Phosphatidylglycerophosphate (didodecanoyl, n-C12:0) [periplasm] | several | - | WP_076684386.1 or WP_076686508.1 or WP_079250322.1 | -
Phosphatidylglycerophosphate transport via ABC system (n-C14:0, periplasm) | ATP [cytosol] + H2O [cytosol] + Phosphatidylglycerophosphate (ditetradecanoyl, n-C14:0) [cytosol] → ADP [cytosol] + H+ [cytosol] + Phosphate [cytosol] + Phosphatidylglycerophosphate (ditetradecanoyl, n-C14:0) [periplasm] | several | - | WP_076686508.1 or WP_079250322.1 | -
Phosphatidylglycerophosphate transport via ABC system (n-C14:1, periplasm) | ATP [cytosol] + H2O [cytosol] + Phosphatidylglycerophosphate (ditetradec-7-enoyl, n-C14:1) [cytosol] → ADP [cytosol] + H+ [cytosol] + Phosphate [cytosol] + Phosphatidylglycerophosphate (ditetradec-7-enoyl, n-C14:1) [periplasm] | several | - | WP_076686508.1 or WP_079250322.1 | -
Phosphatidylglycerophosphate transport via ABC system (n-C16:0, periplasm) | ATP [cytosol] + H2O [cytosol] + Phosphatidylglycerophosphate (dihexadecanoyl, n-C16:0) [cytosol] → ADP [cytosol] + H+ [cytosol] + Phosphate [cytosol] + Phosphatidylglycerophosphate (dihexadecanoyl, n-C16:0) [periplasm] | several | - | WP_076684386.1 or WP_076686508.1 or WP_079250322.1 | -
Phosphatidylglycerophosphate transport via ABC system (n-C18:0, periplasm) | ATP [cytosol] + H2O [cytosol] + Phosphatidylglycerophosphate (dioctadecanoyl, n-C18:0) [cytosol] → ADP [cytosol] + H+ [cytosol] + Phosphate [cytosol] + Phosphatidylglycerophosphate (dioctadecanoyl, n-C18:0) [periplasm] | several | - | WP_076684386.1 or WP_076686508.1 or WP_079250322.1 | -
Phosphatidylglycerophosphate transport via ABC system (n-C18:1, periplasm) | ATP [cytosol] + H2O [cytosol] + Phosphatidylglycerophosphate (dioctadec-11-enoyl, n-C18:1) [cytosol] → ADP [cytosol] + H+ [cytosol] + Phosphate [cytosol] + Phosphatidylglycerophosphate (dioctadec-11-enoyl, n-C18:1) [periplasm] | several | - | WP_076684386.1 or WP_076686508.1 or WP_079250322.1 | -
Inorganic diphosphatase (one proton translocation) (periplasm) | H2O [cytosol] + Diphosphate [cytosol] → 2 Phosphate [cytosol] + H+ [periplasm] | several | 3.6.1.1 | WP_076685162.1 | -
Na+/Propionate symporter (periplasm) | Sodium [periplasm] + Propionate (n-C3:0) [periplasm] → Sodium [cytosol] + Propionate (n-C3:0) [cytosol] | several | - | - | -
L-proline transport via ABC system (periplasm) | ATP [cytosol] + H2O [cytosol] + L-Proline [periplasm] → ADP [cytosol] + H+ [cytosol] + Phosphate [cytosol] + L-Proline [cytosol] | several | - | WP_076684897.1 and WP_076684898.1 | -
L-proline reversible transport via proton symport (periplasm) | H+ [periplasm] + L-Proline [periplasm] ⇌ H+ [cytosol] + L-Proline [cytosol] | several | - | WP_076686575.1 or WP_076687450.1 | -
L-Prolinylglycine (Pro-Gly) transport via ABC system (periplasm) | ATP [cytosol] + H2O [cytosol] + L-Prolinylglycine [periplasm] → ADP [cytosol] + H+ [cytosol] + Phosphate [cytosol] + L-Prolinylglycine [cytosol] | several | - | (WP_062779796.1 and WP_062780897.1 and WP_062780899.1 and WP_062780900.1 and WP_079249981.1) or (WP_062779796.1 and WP_062780899.1 and WP_062780900.1 and WP_076684243.1 and WP_079249981.1) | -
Putrescine transport via ABC system (periplasm) | ATP [cytosol] + H2O [cytosol] + Putrescine [periplasm] → ADP [cytosol] + H+ [cytosol] + Phosphate [cytosol] + Putrescine [cytosol] | several | 3.6.3.31 | WP_076685997.1 | -
Putrescine transport in via proton symport | H+ [periplasm] + Putrescine [periplasm] → H+ [cytosol] + Putrescine [cytosol] | several | - | WP_076684767.1 | -
D-ribose transport via ABC system (periplasm) | ATP [cytosol] + H2O [cytosol] + D-Ribose [periplasm] → ADP [cytosol] + H+ [cytosol] + Phosphate [cytosol] + D-Ribose [cytosol] | several | 3.6.3.17 | WP_076683367.1 or (WP_076682922.1 and WP_076682924.1 and WP_076682926.1) | -
Salmochelin S4 transport via ABC system periplasm | ATP [cytosol] + H2O [cytosol] + Salmochelin-S4 [cytosol] → ADP [cytosol] + H+ [cytosol] + Phosphate [cytosol] + Salmochelin-S4 [periplasm] | several | - | WP_079250134.1 | -
Salicin transport via PEPPyr  periplasm | Phosphoenolpyruvate [cytosol] + Salicin [periplasm] → Pyruvate [cytosol] + Salicin 6-phosphate [cytosol] | several | - | - | -
Shikimate transport in via proton symport (periplasm) | H+ [periplasm] + Shikimate [periplasm] → H+ [cytosol] + Shikimate [cytosol] | several | - | WP_076683304.1 | -
Sulfoacetate transport via ABC system (periplasm) | ATP [cytosol] + H2O [cytosol] + Sulfoacetate [periplasm] → ADP [cytosol] + H+ [cytosol] + Phosphate [cytosol] + Sulfoacetate [cytosol] | several | - | WP_076683966.1 and WP_076683967.1 and WP_076683968.1 | -
D Tartrate facilitated transport periplasm | D-tartrate [periplasm] ⇌ D-tartrate [cytosol] | several | - | - | -
Taurine transport via ABC system (periplasm) | ATP [cytosol] + H2O [cytosol] + Taurine [periplasm] → ADP [cytosol] + H+ [cytosol] + Phosphate [cytosol] + Taurine [cytosol] | several | 3.6.3.36 | WP_076683966.1 and WP_076683967.1 and WP_076683968.1 | -
UHBZ1t LPAREN pp RPAREN | H+ [periplasm] + 4-Hydroxybenzoate [periplasm] ⇌ 4-Hydroxybenzoate [cytosol] + H+ [cytosol] | several | - | WP_076684400.1 | -
Uracil transport in via proton symport (periplasm) | H+ [periplasm] + Uracil [periplasm] → H+ [cytosol] + Uracil [cytosol] | several | - | WP_076687149.1 | -
Urea transport via facilitate diffusion (periplasm) | Urea [periplasm] ⇌ Urea [cytosol] | several | - | WP_076689498.1 | -
Uridine transport in via proton symport (periplasm) | H+ [periplasm] + Uridine [periplasm] ⇌ H+ [cytosol] + Uridine [cytosol] | several | - | - | -
L-valine transport via ABC system (periplasm) | ATP [cytosol] + H2O [cytosol] + L-Valine [periplasm] → ADP [cytosol] + H+ [cytosol] + Phosphate [cytosol] + L-Valine [cytosol] | several | - | WP_062780325.1 and WP_062780326.1 and WP_076682509.1 and WP_076689436.1 and WP_076689474.1 | -
Xanthine transport in via proton symport (periplasm) | H+ [periplasm] + Xanthine [periplasm] → H+ [cytosol] + Xanthine [cytosol] | several | - | WP_076683876.1 | -
Xanthine reversible transport (periplasm) | Xanthine [periplasm] ⇌ Xanthine [cytosol] | several | - | - | -
L-arabinose transport via proton symport (periplasm) | L-Arabinose [periplasm] + H+ [periplasm] ⇌ L-Arabinose [cytosol] + H+ [cytosol] | several | - | WP_076684348.1 | -
L-arabinose transport via proton antiport (periplasm) | L-Arabinose [cytosol] + H+ [periplasm] → H+ [cytosol] + L-Arabinose [periplasm] | several | - | WP_076685354.1 or WP_079250141.1 | -
L-arginine transport via ABC system (periplasm) | ATP [cytosol] + H2O [cytosol] + L-Arginine [periplasm] → ADP [cytosol] + L-Arginine [cytosol] + H+ [cytosol] + Phosphate [cytosol] | several | 3.6.3.21 | WP_062782129.1 and WP_076684561.1 | -
Arginine/agmatine antiport (periplasm) | Agmatine [cytosol] + L-Arginine [periplasm] ⇌ L-Arginine [cytosol] + Agmatine [periplasm] | several | - | WP_076683397.1 | -
L-arginine transport out via proton antiport (cytoplasm to periplasm) | L-Arginine [cytosol] + H+ [periplasm] → H+ [cytosol] + L-Arginine [periplasm] | several | - | WP_062778016.1 | -
Arsenate reversible transport via symport (periplasm) | H+ [periplasm] + Arsenate [periplasm] ⇌ Arsenate [cytosol] + H+ [cytosol] | several | - | WP_062773257.1 | -
Arsenate transporter via sodium antiport (periplasm) | Arsenate [cytosol] + Sodium [periplasm] → Sodium [cytosol] + Arsenate [periplasm] | several | - | WP_076687796.1 | -
D-arabinose transport via proton symport (periplasm) | H+ [periplasm] + D Arabinose [periplasm] → H+ [cytosol] + D Arabinose [cytosol] | several | - | WP_076684348.1 | -
D-arabinose transport via proton antiport (periplasm) | H+ [periplasm] + D Arabinose [cytosol] → H+ [cytosol] + D Arabinose [periplasm] | several | - | WP_076684000.1 or WP_079250141.1 | -
Glutathione export via ABC system (cytoplasm to periplasm) | ATP [cytosol] + Reduced glutathione [cytosol] + H2O [cytosol] → ADP [cytosol] + H+ [cytosol] + Phosphate [cytosol] + Reduced glutathione [periplasm] | several | - | - | -
Reduced glutathione via ABC system (periplasm) | ATP [cytosol] + H2O [cytosol] + Reduced glutathione [periplasm] → ADP [cytosol] + Reduced glutathione [cytosol] + H+ [cytosol] + Phosphate [cytosol] | several | - | (WP_062771245.1 and WP_062780896.1 and WP_062780897.1 and WP_076684121.1) or (WP_062771245.1 and WP_062780896.1 and WP_062780897.1 and WP_076687258.1) or (WP_062771245.1 and WP_062780897.1 and WP_076684121.1 and WP_076684371.1) or (WP_062771245.1 and WP_062780897.1 and WP_076684371.1 and WP_076687258.1) or (WP_062771245.1 and WP_062780897.1 and WP_076684371.1 and WP_076688848.1) | -
L-lysine transport via ABC system (periplasm) | ATP [cytosol] + H2O [cytosol] + L-Lysine [periplasm] → ADP [cytosol] + H+ [cytosol] + L-Lysine [cytosol] + Phosphate [cytosol] | several | 3.6.3.21 | WP_062782129.1 and WP_076684561.1 | -
L-lysine transport out via proton antiport (cytoplasm to periplasm) | L-Lysine [cytosol] + H+ [periplasm] → H+ [cytosol] + L-Lysine [periplasm] | several | - | WP_062778016.1 or WP_076686265.1 | -
Melibiose transport in via symport (periplasm) | H+ [periplasm] + Melibiose [periplasm] → H+ [cytosol] + Melibiose [cytosol] | several | - | - | -
Melibiose transport in via antiport (periplasm) | Melibiose [cytosol] + H+ [periplasm] → H+ [cytosol] + Melibiose [periplasm] | several | - | WP_076685354.1 or WP_079250141.1 | -
L-threonine transport via ABC system (periplasm) | ATP [cytosol] + H2O [cytosol] + L-Threonine [periplasm] → ADP [cytosol] + H+ [cytosol] + Phosphate [cytosol] + L-Threonine [cytosol] | several | - | WP_062780325.1 and WP_062780326.1 and WP_076682509.1 and WP_076689436.1 and WP_076689474.1 | -
L-threonine efflux transport via proton antiport (periplasm) | L-Threonine [cytosol] + H+ [periplasm] → H+ [cytosol] + L-Threonine [periplasm] | several | - | WP_076689169.1 | -